Organism: Chondrus crispus. Proteins placed by automatic annotation (unreviewed entries).

Sub-pathway: UDP-alpha-D-xylose from UDP-alpha-D-glucuronate
Step 1 of 1: UDP-glucuronate decarboxylase (EC 4.1.1.35). Genes: CHC_T00008950001 (R7Q0Z6), CHC_T00008912001 (R7QEJ4)
  UDP-alpha-D-glucuronate + H(+) = UDP-alpha-D-xylose + CO2 [RHEA:23916]

Pathway: UDP-alpha-D-xylose biosynthesis (nucleotide-sugar biosynthesis) in Chondrus crispus.
